Organism: Rattus norvegicus (translated from human by orthology)
Evidence: text mining, prediction, high-throughput screens or automatic expansion of pathway diagrams; not curated as such by hand

Text-mined or predicted regulation:
1. Transcription factors without a cited paper, each regulates transcription of [this gene product]: A0A8I5ZMQ8 [ENCODE-distal, PAZAR, DoRothEA confidence D]; Ebf1, Nfkb1, Pax5, Rad21 [ENCODE-distal]; Egr1, Gata2, Hnf4a [PAZAR, DoRothEA confidence D]; F7EYG9 [ARACNe-GTEx, ENCODE-proximal, HOCOMOCO, ReMap, DoRothEA confidence B]; Irf2 [HOCOMOCO, ReMap, DoRothEA confidence C]

Target: Parp14
Identifier: F1LZ05